Organism: Halothiobacillus neapolitanus c2, genome GCF_000024765.1 (Gammaproteobacteria); 2 of 3 orthologous groups of one pathway present.

- SrkA, Homoserine kinase (COG2334; EC 2.7.1.39): HNEAP_RS08425 (WP_012824548.1, 321 aa)
- ThrC, Threonine synthase (COG0498; EC 4.2.3.1): HNEAP_RS06990 (WP_012824263.1, 395 aa)
Not found in this genome: ThrB (COG0083)

Pathway or system: Threonine biosynthesis.
